FoF1-type ATP synthase in Chamaesiphon minutus PCC 6605

Genome GCF_000317145.1 (Cyanobacteriota); 9 of 12 orthologous groups present.

- AtpA, FoF1-type ATP synthase, alpha subunit (COG0056; EC 7.1.2.2): CHA6605_RS14880 (WP_015160259.1, 506 aa)
- AtpD, FoF1-type ATP synthase, beta subunit (COG0055; EC 7.1.2.2): CHA6605_RS16875 (WP_015160618.1, 483 aa)
- AtpG, FoF1-type ATP synthase, gamma subunit (COG0224; EC 7.1.2.2): CHA6605_RS14885 (WP_015160260.1, 316 aa)
- AtpH, FoF1-type ATP synthase, delta subunit (COG0712; EC 7.1.2.2): CHA6605_RS14875 (WP_015160258.1, 182 aa)
- AtpC, FoF1-type ATP synthase, epsilon subunit (COG0355; EC 7.1.2.2): CHA6605_RS16880 (WP_015160619.1, 134 aa)
- AtpB, FoF1-type ATP synthase, membrane subunit a (COG0356; EC 7.1.2.2): CHA6605_RS14855 (WP_015160254.1, 252 aa)
- AtpF, FoF1-type ATP synthase, membrane subunit b or b' (COG0711; EC 7.1.2.2): CHA6605_RS14865 (WP_198288544.1, 164 aa), CHA6605_RS14870 (WP_015160257.1, 175 aa)
- AtpE, FoF1-type ATP synthase, membrane subunit c/Archaeal/vacuolar-type H+-ATPase, subunit K (COG0636; EC 7.1.2.2): CHA6605_RS14860 (WP_015160255.1, 81 aa)
- Atp1, FoF1-type ATP synthase subunit Atp1, cyanobacterial family (COG5756; EC 7.1.2.2): CHA6605_RS14850 (WP_015160253.1, 148 aa)
Not found in this genome: AtpI (COG3312), AtpZ (COG5336), AtpR (COG5757)
